Riboflavin biosynthesis in Actinophytocola oryzae

Class: Cofactor biosynthesis. Proteins placed by automatic annotation (unreviewed entries).

Sub-pathway: 2-hydroxy-3-oxobutyl phosphate from D-ribulose 5-phosphate
Step 1 of 1: 3,4-dihydroxy-2-butanone-4-phosphate synthase (EC 4.1.99.12); GTP cyclohydrolase II (EC 3.5.4.25). Genes: ribBA (CLV71_108368, A0A4R7VIJ6), ribA (CLV71_101396, A0A4R7W5J6)
  D-ribulose 5-phosphate = (2S)-2-hydroxy-3-oxobutyl phosphate + formate + H(+) [RHEA:18457]
  GTP + 4 H2O = 2,5-diamino-6-hydroxy-4-(5-phosphoribosylamino)-pyrimidine + formate + 2 phosphate + 3 H(+) [RHEA:23704]

Sub-pathway: 5-amino-6-(D-ribitylamino)uracil from GTP
Step 1 of 4: GTP cyclohydrolase II (EC 3.5.4.25). Genes: ribA (CLV71_1134, A0A4R7V8H0)
  GTP + 4 H2O = 2,5-diamino-6-hydroxy-4-(5-phosphoribosylamino)-pyrimidine + formate + 2 phosphate + 3 H(+) [RHEA:23704]
Step 2 of 4: diaminohydroxyphosphoribosylaminopyrimidine deaminase (EC 3.5.4.26); 5-amino-6-(5-phosphoribosylamino)uracil reductase (EC 1.1.1.193). Genes: CLV71_105455 (A0A4R7VRB0)
  2,5-diamino-6-hydroxy-4-(5-phosphoribosylamino)-pyrimidine + H2O + H(+) = 5-amino-6-(5-phospho-D-ribosylamino)uracil + NH4(+) [RHEA:21868]
  5-amino-6-(5-phospho-D-ribitylamino)uracil + NADP(+) = 5-amino-6-(5-phospho-D-ribosylamino)uracil + NADPH + H(+) [RHEA:17845]

Sub-pathway: riboflavin from 2-hydroxy-3-oxobutyl phosphate and 5-amino-6-(D-ribitylamino)uracil
Step 1 of 2: 6,7-dimethyl-8-ribityllumazine synthase (EC 2.5.1.78). Genes: ribH (CLV71_108369, A0A4R7VIS6)
  (2S)-2-hydroxy-3-oxobutyl phosphate + 5-amino-6-(D-ribitylamino)uracil = 6,7-dimethyl-8-(1-D-ribityl)lumazine + phosphate + 2 H2O + H(+) [RHEA:26152]

Not placed at a step:
Other members. Genes: CLV71_12389 (A0A4R7UUN7)
